AGORA2 Faecalibacterium prausnitzii ERR2221188: Glycolysis/gluconeogenesis
Organism: Faecalibacterium prausnitzii ERR2221188
27 reactions and 25 genes.

reaction | equation | compartment | EC | gene rule | PMID
6PHBG: 6-phospho-beta-glucosidase | H2O + Salicin 6-phosphate → 2-(Hydroxymethyl)phenol + D-Glucose 6-phosphate | cytosol | 3.2.1.86 | ERR2221188.contigs.RAST.CDS.2079 or ERR2221188.contigs.RAST.CDS.1672 | -
G6PI: alpha-D-Glucose 6-phosphate ketol-isomerase | D-Glucose 6-phosphate ⇌ beta-D-glucose 6-phosphate | cytosol | 5.3.1.9 | ERR2221188.contigs.RAST.CDS.1512 | -
G6PI3: beta-D-Glucose 6-phosphate ketol-isomerase | beta-D-glucose 6-phosphate ⇌ D-Fructose 6-phosphate | cytosol | 5.3.1.9 | ERR2221188.contigs.RAST.CDS.1512 | -
PFK: Phosphofructokinase | ATP + D-Fructose 6-phosphate → ADP + D-Fructose 1,6-bisphosphate + H+ | cytosol | 2.7.1.11 | ERR2221188.contigs.RAST.CDS.369 or ERR2221188.contigs.RAST.CDS.2416 | -
FBA: Fructose-Bisphosphate Aldolase | D-Fructose 1,6-bisphosphate ⇌ Dihydroxyacetone phosphate + Glyceraldehyde 3-phosphate | cytosol | 4.1.2.13 | ERR2221188.contigs.RAST.CDS.2696 | -
TPI: Triose-Phosphate Isomerase | Dihydroxyacetone phosphate ⇌ Glyceraldehyde 3-phosphate | cytosol | 5.3.1.1 | ERR2221188.contigs.RAST.CDS.1854 | -
GAPD: Glyceraldehyde-3-Phosphate Dehydrogenase | Glyceraldehyde 3-phosphate + NAD+ + phosphate ⇌ 3-Phospho-D-glyceroyl phosphate + H+ + NADH | cytosol | 1.2.1.12, 1.2.1.59 | ERR2221188.contigs.RAST.CDS.1830 | -
PGK: Phosphoglycerate Kinase | 3-Phospho-D-glycerate + ATP ⇌ 3-Phospho-D-glyceroyl phosphate + ADP | cytosol | 2.7.2.3 | ERR2221188.contigs.RAST.CDS.1853 | -
FBP: Fructose-Bisphosphatase | D-Fructose 1,6-bisphosphate + H2O → D-Fructose 6-phosphate + phosphate | cytosol | 3.1.3.11 | ERR2221188.contigs.RAST.CDS.1047 | -
PGI: Glucose-6-Phosphate Isomerase | D-Glucose 6-phosphate ⇌ D-Fructose 6-phosphate | cytosol | 5.3.1.9 | ERR2221188.contigs.RAST.CDS.1512 | -
PGMT: Phosphoglucomutase | D-Glucose 1-phosphate ⇌ D-Glucose 6-phosphate | cytosol | 5.4.2.2, 5.4.2.5, 5.4.2.8 | - | -
6PHBG2: Salicin 6 phosphate glucohydrolase | H2O + Salicin 6-phosphate → 2-(Hydroxymethyl)phenol + beta-D-glucose 6-phosphate | cytosol | 3.2.1.86 | ERR2221188.contigs.RAST.CDS.1672 or ERR2221188.contigs.RAST.CDS.2079 | -
AB6PGH: Arbutin 6-phosphate glucohydrolase | Arbutin 6-phosphate + H2O → D-Glucose 6-phosphate + Hydroquinone | cytosol | 3.2.1.86 | ERR2221188.contigs.RAST.CDS.2079 or ERR2221188.contigs.RAST.CDS.1672 | -
AB6PGH2: Arbutin 6-phosphate glucohydrolase | Arbutin 6-phosphate + H2O → beta-D-glucose 6-phosphate + Hydroquinone | cytosol | 3.2.1.86 | ERR2221188.contigs.RAST.CDS.2079 or ERR2221188.contigs.RAST.CDS.1672 | -
ACS: Acetyl Coenzyme A Synthetase | Acetate + ATP + CoA → Acetyl-CoA + AMP + Diphosphate | cytosol | 6.2.1.1 | - | -
BGLA1: 6-phospho-beta-glucosidase | 6-Phospho-beta-D-glucosyl-(1,4)-D-glucose + H2O → D-Glucose 6-phosphate + D-glucose | cytosol | 3.2.1.86 | ERR2221188.contigs.RAST.CDS.2079 or ERR2221188.contigs.RAST.CDS.1672 | -
GALM1r: aldose 1-epimerase (glucose), reversible | beta D-glucose ⇌ D-glucose | cytosol | 5.1.3.3 | ERR2221188.contigs.RAST.CDS.1733 or ERR2221188.contigs.RAST.CDS.3085 | -
HEX1: Hexokinase (D-Glucose:ATP) | ATP + D-glucose → ADP + D-Glucose 6-phosphate + H+ | cytosol | 2.7.1.1, 2.7.1.2 | ERR2221188.contigs.RAST.CDS.577 or ERR2221188.contigs.RAST.CDS.2342 | -
ENO: Enolase | D-Glycerate 2-phosphate ⇌ H2O + Phosphoenolpyruvate | cytosol | 4.2.1.11 | ERR2221188.contigs.RAST.CDS.1754 | -
PYK: Pyruvate Kinase | ADP + H+ + Phosphoenolpyruvate → ATP + Pyruvate | cytosol | 2.7.1.40 | ERR2221188.contigs.RAST.CDS.6 or ERR2221188.contigs.RAST.CDS.1857 | -
LDH_L: L-Lactate Dehydrogenase | L-lactate + NAD+ ⇌ H+ + NADH + Pyruvate | cytosol | 1.1.1.27 | ERR2221188.contigs.RAST.CDS.1273 | -
PPDK: Pyruvate,phosphate dikinase. | ATP + phosphate + Pyruvate → AMP + H+ + Phosphoenolpyruvate + Diphosphate | cytosol | 2.7.9.1 | ERR2221188.contigs.RAST.CDS.859 | -
FRUK: fructose-1-phosphate kinase | ATP + D-Fructose 1-phosphate → ADP + D-Fructose 1,6-bisphosphate + H+ | cytosol | 2.7.1.56 | unknown gene and ERR2221188.contigs.RAST.CDS.1976 | -
GLGC: glucose-1-phosphate adenylyltransferase | ATP + D-Glucose 1-phosphate + H+ → ADP alpha-D-glucoside(2-) + Diphosphate | cytosol | 2.7.7.27 | ERR2221188.contigs.RAST.CDS.2879 and ERR2221188.contigs.RAST.CDS.2880 | -
HEXb: ATPD-glucose 6-phosphotransferase | ATP + beta D-glucose → ADP + beta-D-glucose 6-phosphate + H+ | cytosol | 2.7.1.1 | ERR2221188.contigs.RAST.CDS.2342 or ERR2221188.contigs.RAST.CDS.577 | -
PFK_2: Phosphofructokinase | ATP + D-Tagatose 6-phosphate → ADP + H+ + D-Tagatose 1,6-biphosphate | cytosol | 2.7.1.11 | (ERR2221188.contigs.RAST.CDS.1976 and unknown gene) or (ERR2221188.contigs.RAST.CDS.2416 or ERR2221188.contigs.RAST.CDS.369) | -
PGM: Phosphoglycerate Mutase | D-Glycerate 2-phosphate ⇌ 3-Phospho-D-glycerate | cytosol | 5.4.2.1, 5.4.2.11, 5.4.2.12 | (ERR2221188.contigs.RAST.CDS.3164 or ERR2221188.contigs.RAST.CDS.2007) or ERR2221188.contigs.RAST.CDS.1855 | -

Genes: ERR2221188.contigs.RAST.CDS.2079, ERR2221188.contigs.RAST.CDS.1672, ERR2221188.contigs.RAST.CDS.1754, ERR2221188.contigs.RAST.CDS.2696, ERR2221188.contigs.RAST.CDS.1047, ERR2221188.contigs.RAST.CDS.1976, ERR2221188.contigs.RAST.CDS.1512, ERR2221188.contigs.RAST.CDS.1733, ERR2221188.contigs.RAST.CDS.3085, ERR2221188.contigs.RAST.CDS.1830, ERR2221188.contigs.RAST.CDS.2879, ERR2221188.contigs.RAST.CDS.2880, ERR2221188.contigs.RAST.CDS.577, ERR2221188.contigs.RAST.CDS.2342, ERR2221188.contigs.RAST.CDS.1273, ERR2221188.contigs.RAST.CDS.369, ERR2221188.contigs.RAST.CDS.2416, ERR2221188.contigs.RAST.CDS.1853, ERR2221188.contigs.RAST.CDS.3164, ERR2221188.contigs.RAST.CDS.2007, ERR2221188.contigs.RAST.CDS.1855, ERR2221188.contigs.RAST.CDS.859, ERR2221188.contigs.RAST.CDS.6, ERR2221188.contigs.RAST.CDS.1857, ERR2221188.contigs.RAST.CDS.1854